A KEGG organism pathway
Organism: Jiella pelagia (Prokaryotes > Bacteria > Alphaproteobacteria > Jiella)
Genes are placed on KEGG's reference pathway by orthology. The organism may not use every step.

Reaction sequence 1 (genes listed for only part of it)
Step 1: L-Aspartate => Iminoaspartate. Reaction R00481 or R07410 or R07407. No gene is listed for this step.
Step 2: Iminoaspartate => Quinolinate. Reaction R04292. No gene is listed for this step.
Step 3: Quinolinate => Nicotinate D-ribonucleotide. Nicotinate D-ribonucleotide + Diphosphate + CO2 <=> Quinolinate + 5-Phospho-alpha-D-ribose 1-diphosphate (R03348, EC 2.4.2.19). Catalysed by nicotinate-nucleotide pyrophosphorylase (carboxylating): nadC (OH818_22950).
Step 4: Nicotinate D-ribonucleotide <=> Deamino-NAD+. ATP + Nicotinate D-ribonucleotide <=> Diphosphate + Deamino-NAD+ (R03005, EC 2.7.7.18). Catalysed by nicotinate-nucleotide adenylyltransferase: OH818_21120.
Step 5: Deamino-NAD+ => NAD+. ATP + Deamino-NAD+ + Ammonia <=> AMP + Diphosphate + NAD+ (R00189, EC 6.3.1.5). Catalysed by NAD+ synthase: OH818_07790. Alternatively: ATP + Deamino-NAD+ + L-Glutamine + H2O <=> AMP + Diphosphate + NAD+ + L-Glutamate (R00257, EC 6.3.5.1). Catalysed by NAD+ synthase (glutamine-hydrolysing): OH818_26515.

Further reactions
* Nicotinate => 6-Hydroxynicotinate. Nicotinate + H2O + 2 Ferricytochrome <=> 6-Hydroxynicotinate + 2 Ferrocytochrome + 2 H+ (R09473, EC 1.17.2.1). Catalysed by nicotinate dehydrogenase subunit A: OH818_26800; nicotinate dehydrogenase subunit B: OH818_26805.
* Maleic acid <=> Fumarate (R01087, EC 5.2.1.1). Catalysed by maleate isomerase: eutA (OH818_05845), OH818_20435, OH818_24035.
* Succinate semialdehyde => Succinate. Succinate semialdehyde + NAD+ + H2O <=> Succinate + NADH + H+ (R00713, EC 1.2.1.16). Catalysed by succinate-semialdehyde dehydrogenase / glutarate-semialdehyde dehydrogenase: OH818_05730.
* Succinate semialdehyde => Succinate. Succinate semialdehyde + NADP+ + H2O <=> Succinate + NADPH + H+ (R00714, EC 1.2.1.16, 1.2.1.79). Catalysed by succinate-semialdehyde dehydrogenase / glutarate-semialdehyde dehydrogenase: OH818_05730.
* 6-Oxo-1,4,5,6-tetrahydronicotinate => 2-Formylglutarate. 6-Oxo-1,4,5,6-tetrahydronicotinate + 2 H2O <=> 2-Formylglutarate + Ammonia (R07984, EC 3.5.2.18). Catalysed by enamidase: OH818_26770.
* Nicotinate D-ribonucleotide => Nicotinate D-ribonucleoside. Nicotinate D-ribonucleotide + H2O <=> Nicotinate D-ribonucleoside + Orthophosphate (R03346, EC 3.1.3.5). Catalysed by 5'/3'-nucleotidase: surE (OH818_02490); 5'-nucleotidase / UDP-sugar diphosphatase: OH818_07380.
* Nicotinate D-ribonucleoside <=> Nicotinate. Nicotinate D-ribonucleoside + Orthophosphate <=> Nicotinate + alpha-D-Ribose 1-phosphate + H+ (R02295, EC 2.4.2.1). Catalysed by purine-nucleoside phosphorylase: OH818_10810.
* Deamino-NAD+ => Nicotinate D-ribonucleotide. Deamino-NAD+ + H2O <=> AMP + Nicotinate D-ribonucleotide (R03004, EC 3.6.1.22). Catalysed by NAD+ diphosphatase: nudC (OH818_15475).
* Nicotinamide => Nicotinate. Nicotinamide + H2O <=> Nicotinate + Ammonia (R01268, EC 3.5.1.19). Catalysed by nicotinamidase/pyrazinamidase: pncA (OH818_09390).
* NAD+ => Nicotinamide D-ribonucleotide. NAD+ + H2O <=> AMP + Nicotinamide D-ribonucleotide (R00103, EC 3.6.1.22). Catalysed by NAD+ diphosphatase: nudC.
* Nicotinamide D-ribonucleotide <=> NAD+. ATP + Nicotinamide D-ribonucleotide <=> Diphosphate + NAD+ (R00137, EC 2.7.7.18). Catalysed by nicotinate-nucleotide adenylyltransferase: OH818_21120.
* NAD+ => NADP+. ATP + NAD+ <=> ADP + NADP+ (R00104, EC 2.7.1.23). Catalysed by NAD+ kinase: OH818_26005.
* NAD+ => Nicotinamide. NAD+ + Histone N6-acetyl-L-lysine + H2O <=> Nicotinamide + Histone-L-lysine + O-Acetyl-ADP-ribose + H+ (R10633, EC 2.3.1.286). Catalysed by NAD-dependent protein deacetylase/lipoamidase: OH818_09395.
* NAD+ => Nicotinamide. NAD+ + Protein N6-acetyl-L-lysine + H2O <=> Nicotinamide + Protein lysine + O-Acetyl-ADP-ribose + H+ (R10634, EC 2.3.1.286). Catalysed by NAD-dependent protein deacetylase/lipoamidase: OH818_09395.
* NAD+ <=> NADP+. NADPH + NAD+ + H+ <=> NADP+ + NADH + H+ (R13176, EC 7.1.1.1). Catalysed by proton-translocating NAD(P)+ transhydrogenase subunit alpha: OH818_25640; proton-translocating NAD(P)+ transhydrogenase subunit beta: OH818_25645.
* Nicotinamide D-ribonucleotide => Nicotinate D-ribonucleotide. Nicotinamide D-ribonucleotide + H2O <=> Nicotinate D-ribonucleotide + Ammonia (R02322, EC 3.5.1.42). Catalysed by nicotinamide-nucleotide amidase: OH818_25930, OH818_26510.
* Nicotinamide D-ribonucleotide => Nicotinamide-beta-riboside. Nicotinamide D-ribonucleotide + H2O <=> Nicotinamide-beta-riboside + Orthophosphate (R02323, EC 3.1.3.5). Catalysed by 5'/3'-nucleotidase: surE; 5'-nucleotidase / UDP-sugar diphosphatase: OH818_07380.
* Nicotinamide-beta-riboside <=> Nicotinamide. Nicotinamide-beta-riboside + Orthophosphate <=> Nicotinamide + alpha-D-Ribose 1-phosphate (R02294, EC 2.4.2.1). Catalysed by purine-nucleoside phosphorylase: OH818_10810.

Compounds on the reference map, across all species
NAD+; NADP+; Pyruvate; Succinate; L-Aspartate; Glycerone phosphate; Fumarate; Nicotinamide; Propanoate; Succinate semialdehyde; Nicotinate; 4-Aminobutanoate; Nicotinamide D-ribonucleotide; Nicotine; Deamino-NAD+; 2,3-Dimethylmaleate; 6-Hydroxynicotinate; (S)-6-Hydroxynicotine; 2,5-Dihydroxypyridine; Nicotinate D-ribonucleotide; 6-Hydroxypseudooxynicotine; Maleic acid; Maleamate; Methylitaconate; 1-Methylnicotinamide; 2-Methyleneglutarate; (R)-6-Hydroxynicotine; 2,6-Dihydroxypyridine; Nicotinamide-beta-riboside; 2,3,6-Trihydroxypyridine; (2R,3S)-2,3-Dimethylmalate; Quinolinate; 6-Oxo-1,4,5,6-tetrahydronicotinate; Nicotinurate; Iminoaspartate; Nicotinate D-ribonucleoside; N1-Methyl-2-pyridone-5-carboxamide; N1-Methyl-4-pyridone-5-carboxamide; 1-Methylpyrrolinium; 2,6-Dihydroxynicotinate; 2,6-Dihydroxypseudooxynicotine; 4-Methylaminobutyrate; 2,6-Dihydroxy-N-methylmyosmine; Blue pigment; 2-Formylglutarate; (R)-Nicotine; (S)-2-(Hydroxymethyl)glutarate; N-Formylmaleamic acid; 4-Oxo-1-(3-pyridyl)-1-butanone; 3-Succinoylpyridine; 6-Hydroxy-3-succinoylpyridine; Pseudooxynicotine; 3,3'-Bipyridine-2,2',5,5',6,6'-hexol; 5-(N-Methyl-4,5-dihydro-1H-pyrrol-2-yl)pyridin-2-ol; N-Methylmyosmine

Name of this pathway: Nicotinate and nicotinamide metabolism - Jiella pelagia
KEGG pathway jie00760
Class: Metabolism > Metabolism of cofactors and vitamins

Related pathways
* Citrate cycle (TCA cycle); Alanine, aspartate and glutamate metabolism; Tryptophan metabolism; Pyruvate metabolism; C5-Branched dibasic acid metabolism
